# Lipid metabolism > fatty acid biosynthesis > fatty acid desaturation > electron supply > cytochrome electron shuttle hemoprotein (Cyt-b5)

Organism: Sorghum bicolor
Source: MapMan bin assignment (PLAZA 5.0)

Genes assigned to this bin (6):
- LOC8065155 (cytochrome b5)
- LOC8058150 (cytochrome b5)
- LOC8085924 (cytochrome b5)
- LOC8068659 (cytochrome b5)
- LOC8078054 (cytochrome b5)
- LOC8075154 (cytochrome b5)

Identifier: 5.1.7.1.2
Parent bin: Lipid metabolism > fatty acid biosynthesis > fatty acid desaturation > electron supply
